Cell wall organisation > sporopollenin > export > sporopollenin precursor exporter
Hordeum vulgare, MapMan bin assignment (PLAZA 5.0)

Identifier: 21.8.2.1
Parent bin: Cell wall organisation > sporopollenin > export

Genes assigned to this bin (1):
- Horvu_MOREX_7H01G528800
